N-acetylneuraminate degradation in Alkalicoccobacillus porphyridii

Class: Amino-sugar metabolism. Proteins placed by automatic annotation (unreviewed entries).

Sub-pathway: D-fructose 6-phosphate from N-acetylneuraminate
Step 5 of 5: glucosamine-6-phosphate deaminase (EC 3.5.99.6). Genes: nagB (FN960_06300, A0A554A129), nagB (FN960_03070, A0A554A4C5)
  alpha-D-glucosamine 6-phosphate + H2O = beta-D-fructose 6-phosphate + NH4(+) [RHEA:12172]
